Transport, Inner Membrane in Corynebacterium sphenisci DSM 44792
Subsystem of EMBL GEMs Corynebacterium sphenisci DSM 44792, a genome-scale metabolic model of Corynebacterium sphenisci DSM 44792. It holds 107 reactions and 30 genes.
The model file names no subsystems; reactions are grouped by the subsystem or pathway that their identifiers have in BiGG, VMH, KEGG or MetaCyc, so a group may be only a fragment of its pathway.

1. 1,2 diacylglycerol transport via flipping (periplasm to cytoplasm, n-C16:0)
   1,2-Diacyl-sn-glycerol (dihexadecanoyl, n-C16:0) [periplasm] -> 1,2-Diacyl-sn-glycerol (dihexadecanoyl, n-C16:0) [cytosol]

2. 2-Acyl-sn-glycero-3-phosphatidate (n-C12:0) transporter via facilitated diffusion (periplasm)
   2-dodecanoyl-sn-glycerol 3-phosphate [periplasm] -> 2-dodecanoyl-sn-glycerol 3-phosphate [cytosol]

3. 2-Acyl-sn-glycero-3-phosphatidate (n-C14:1) transporter via facilitated diffusion (periplasm)
   2-tetradec-7-enoyl-sn-glycerol 3-phosphate [periplasm] -> 2-tetradec-7-enoyl-sn-glycerol 3-phosphate [cytosol]

4. 2-Acyl-sn-glycero-3-phosphatidate (n-C16:1) transporter via facilitated diffusion (periplasm)
   2-hexadec-9-enoyl-sn-glycerol 3-phosphate [periplasm] -> 2-hexadec-9-enoyl-sn-glycerol 3-phosphate [cytosol]

5. 2-Acyl-sn-glycero-3-phosphatidate (n-C18:0) transporter via facilitated diffusion (periplasm)
   2-octadecanoyl-sn-glycerol 3-phosphate [periplasm] -> 2-octadecanoyl-sn-glycerol 3-phosphate [cytosol]

6. 2-Acyl-sn-glycero-3-phosphoethanolamine (n-C12:0) transporter via facilitated diffusion (periplasm)
   2-Acyl-sn-glycero-3-phosphoethanolamine (n-C12:0) [periplasm] -> 2-Acyl-sn-glycero-3-phosphoethanolamine (n-C12:0) [cytosol]

7. 2-Acyl-sn-glycero-3-phosphoethanolamine (n-C14:0) transporter via facilitated diffusion (periplasm)
   2-Acyl-sn-glycero-3-phosphoethanolamine (n-C14:0) [periplasm] -> 2-Acyl-sn-glycero-3-phosphoethanolamine (n-C14:0) [cytosol]

8. 2-Acyl-sn-glycero-3-phosphoethanolamine (n-C14:1) transporter via facilitated diffusion (periplasm)
   2-Acyl-sn-glycero-3-phosphoethanolamine (n-C14:1) [periplasm] -> 2-Acyl-sn-glycero-3-phosphoethanolamine (n-C14:1) [cytosol]

9. 2-Acyl-sn-glycero-3-phosphoethanolamine (n-C16:0) transporter via facilitated diffusion (periplasm)
   2-Acyl-sn-glycero-3-phosphoethanolamine (n-C16:0) [periplasm] -> 2-Acyl-sn-glycero-3-phosphoethanolamine (n-C16:0) [cytosol]

10. 2-Acyl-sn-glycero-3-phosphoethanolamine (n-C16:1) transporter via facilitated diffusion (periplasm)
   2-Acyl-sn-glycero-3-phosphoethanolamine (n-C16:1) [periplasm] -> 2-Acyl-sn-glycero-3-phosphoethanolamine (n-C16:1) [cytosol]

11. 2-Acyl-sn-glycero-3-phosphoethanolamine (n-C18:0) transporter via facilitated diffusion (periplasm)
   2-Acyl-sn-glycero-3-phosphoethanolamine (n-C18:0) [periplasm] -> 2-Acyl-sn-glycero-3-phosphoethanolamine (n-C18:0) [cytosol]

12. 2-Acyl-sn-glycero-3-phosphoethanolamine (n-C18:1) transporter via facilitated diffusion (periplasm)
   2-Acyl-sn-glycero-3-phosphoethanolamine (n-C18:1) [periplasm] -> 2-Acyl-sn-glycero-3-phosphoethanolamine (n-C18:1) [cytosol]

13. 2-Acyl-sn-glycero-3-phosphoglycerol (n-C12:0) transporter via facilitated diffusion (periplasm)
   2-Acyl-sn-glycero-3-phosphoglycerol (n-C12:0) [periplasm] -> 2-Acyl-sn-glycero-3-phosphoglycerol (n-C12:0) [cytosol]

14. 2-Acyl-sn-glycero-3-phosphoglycerol (n-C14:0) transporter via facilitated diffusion (periplasm)
   2-Acyl-sn-glycero-3-phosphoglycerol (n-C14:0) [periplasm] -> 2-Acyl-sn-glycero-3-phosphoglycerol (n-C14:0) [cytosol]

15. 2-Acyl-sn-glycero-3-phosphoglycerol (n-C14:1) transporter via facilitated diffusion (periplasm)
   2-Acyl-sn-glycero-3-phosphoglycerol (n-C14:1) [periplasm] -> 2-Acyl-sn-glycero-3-phosphoglycerol (n-C14:1) [cytosol]

16. 2-Acyl-sn-glycero-3-phosphoglycerol (n-C16:0) transporter via facilitated diffusion (periplasm)
   2-Acyl-sn-glycero-3-phosphoglycerol (n-C16:0) [periplasm] -> 2-Acyl-sn-glycero-3-phosphoglycerol (n-C16:0) [cytosol]

17. 2-Acyl-sn-glycero-3-phosphoglycerol (n-C16:1) transporter via facilitated diffusion (periplasm)
   2-Acyl-sn-glycero-3-phosphoglycerol (n-C16:1) [periplasm] -> 2-Acyl-sn-glycero-3-phosphoglycerol (n-C16:1) [cytosol]

18. 2-Acyl-sn-glycero-3-phosphoglycerol (n-C18:0) transporter via facilitated diffusion (periplasm)
   2-Acyl-sn-glycero-3-phosphoglycerol (n-C18:0) [periplasm] -> 2-Acyl-sn-glycero-3-phosphoglycerol (n-C18:0) [cytosol]

19. 2-Acyl-sn-glycero-3-phosphoglycerol (n-C18:1) transporter via facilitated diffusion (periplasm)
   2-Acyl-sn-glycero-3-phosphoglycerol (n-C18:1) [periplasm] -> 2-Acyl-sn-glycero-3-phosphoglycerol (n-C18:1) [cytosol]

20. H+/Isovalerate symport (periplasm)
   H+ [periplasm] + 3-Methylbutanoic acid [periplasm] -> H+ [cytosol] + 3-Methylbutanoic acid [cytosol]
   Genes: WP_075692800.1

21. Na+/Isovalerate symport (periplasm)
   Sodium [periplasm] + 3-Methylbutanoic acid [periplasm] -> Sodium [cytosol] + 3-Methylbutanoic acid [cytosol]
   Genes: WP_075692800.1

22. 3OXOADPt LPAREN pp RPAREN
   H+ [periplasm] + 3-Oxoadipate [periplasm] <-> H+ [cytosol] + 3-Oxoadipate [cytosol]

23. 4 hydroxyphenylacetate transport in via proton symport periplasm
   H+ [periplasm] + 4-Hydroxyphenylacetate [periplasm] -> H+ [cytosol] + 4-Hydroxyphenylacetate [cytosol]
   Genes: WP_075691800.1

24. Acetate reversible transport via proton symport (periplasm)
   Acetate [periplasm] + H+ [periplasm] <-> Acetate [cytosol] + H+ [cytosol]
   Genes: WP_075692800.1

25. Na+/Acetate symport (periplasm)
   Acetate [periplasm] + Sodium [periplasm] <-> Acetate [cytosol] + Sodium [cytosol]
   Genes: WP_075692800.1

26. Adenine transport via proton symport (reversible) (periplasm)
   Adenine [periplasm] + H+ [periplasm] <-> Adenine [cytosol] + H+ [cytosol]
   Genes: WP_084210358.1

27. Arsenite transporter via sodium antiport (periplasm)
   Arsenite [cytosol] + Sodium [periplasm] -> Sodium [cytosol] + Arsenite [periplasm]
   Genes: WP_075692900.1

28. L-asparate transport via proton symport (3 H) (periplasm)
   L-Aspartate [periplasm] + 3 H+ [periplasm] -> L-Aspartate [cytosol] + 3 H+ [cytosol]
   Genes: WP_075692023.1

29. L-aspartate transport in via proton symport (periplasm)
   L-Aspartate [periplasm] + H+ [periplasm] -> L-Aspartate [cytosol] + H+ [cytosol]
   Genes: WP_084210322.1

30. Butyrate transport via proton symport, reversible (periplasm)
   Butyrate (n-C4:0) [periplasm] + H+ [periplasm] <-> Butyrate (n-C4:0) [cytosol] + H+ [cytosol]
   Genes: WP_075692800.1

31. Butyrate transport via sodium symport (periplasm)
   Butyrate (n-C4:0) [periplasm] + Sodium [periplasm] -> Butyrate (n-C4:0) [cytosol] + Sodium [cytosol]
   Genes: WP_075692800.1

32. Calcium transport via ABC system (periplasm), EC 3.6.3.8
   ATP [cytosol] + H2O [cytosol] + Calcium [periplasm] -> ADP [cytosol] + Calcium [cytosol] + H+ [cytosol] + Phosphate [cytosol]
   Genes: WP_084210476.1

33. Cellobiose transport via PEPPyr PTS
   Phosphoenolpyruvate [cytosol] + Cellobiose [extracellular space] -> Pyruvate [cytosol] + 6pgg c [cytosol]

34. Pyruvate reversible transport via proton symport (periplasm)
   H+ [periplasm] + Pyruvate [periplasm] <-> H+ [cytosol] + Pyruvate [cytosol]
   Genes: WP_075692800.1

35. Choline transport via proton symport (periplasm)
   Choline [periplasm] + H+ [periplasm] -> Choline [cytosol] + H+ [cytosol]
   Genes: WP_075692156.1

36. Iron (II) transport via ABC system (GTP) (periplasm)
   GTP [cytosol] + H2O [cytosol] + Fe2+ [periplasm] -> Fe2+ [cytosol] + GDP [cytosol] + H+ [cytosol] + Phosphate [cytosol]
   Genes: WP_075692546.1

37. Iron (III) transport via ABC system (GTP) (periplasm)
   GTP [cytosol] + H2O [cytosol] + Fe3+ [periplasm] -> Fe3+ [cytosol] + GDP [cytosol] + H+ [cytosol] + Phosphate [cytosol]
   Genes: WP_075692546.1

38. Enterochelin transport2 via ABC system periplasm
   ATP [cytosol] + Enterochelin [cytosol] + H2O [cytosol] -> ADP [cytosol] + H+ [cytosol] + Phosphate [cytosol] + Enterochelin [periplasm]
   Genes: WP_075691605.1

39. Fumarate transport via proton symport (3 H) (periplasm)
   Fumarate [periplasm] + 3 H+ [periplasm] -> Fumarate [cytosol] + 3 H+ [cytosol]
   Genes: WP_075692023.1

40. Succinate:fumarate antiporter (periplasm)
   Succinate [cytosol] + Fumarate [periplasm] <-> Fumarate [cytosol] + Succinate [periplasm]
   Genes: WP_075692023.1

41. Succintate transport via proton symport (3 H) (periplasm)
   3 H+ [periplasm] + Succinate [periplasm] -> 3 H+ [cytosol] + Succinate [cytosol]
   Genes: WP_075692023.1

42. Tartrate/succinate antiporter (periplasm)
   Succinate [cytosol] + L-tartrate [periplasm] <-> L-tartrate [cytosol] + Succinate [periplasm]
   Genes: WP_075691891.1

43. D-gluconate transport via proton symport, reversible (periplasm)
   D-Gluconate [periplasm] + H+ [periplasm] <-> D-Gluconate [cytosol] + H+ [cytosol]
   Genes: WP_075693406.1

44. L-glutamine transport via ABC system (periplasm), EC 3.6.3.21
   ATP [cytosol] + H2O [cytosol] + L-Glutamine [periplasm] -> ADP [cytosol] + L-Glutamine [cytosol] + H+ [cytosol] + Phosphate [cytosol]
   Genes: WP_075692134.1 and WP_075693863.1

45. L-glutamate transport via proton symport, reversible (periplasm)
   L-Glutamate [periplasm] + H+ [periplasm] <-> L-Glutamate [cytosol] + H+ [cytosol]
   Genes: WP_084210322.1

46. 4-aminobutyrate/glutamate antiport (periplasm)
   4-Aminobutanoate [cytosol] + L-Glutamate [periplasm] <-> L-Glutamate [cytosol] + 4-Aminobutanoate [periplasm]

47. 4-aminobutyrate transport in via proton symport (periplasm)
   4-Aminobutanoate [periplasm] + H+ [periplasm] -> 4-Aminobutanoate [cytosol] + H+ [cytosol]
   Genes: WP_075691581.1

48. Na+/glutamate symport (periplasm)
   L-Glutamate [periplasm] + Sodium [periplasm] -> L-Glutamate [cytosol] + Sodium [cytosol]
   Genes: WP_075692060.1

49. Glycolate transport via proton symport, reversible (periplasm)
   Glycolate [periplasm] + H+ [periplasm] <-> Glycolate [cytosol] + H+ [cytosol]

50. Glycolate transport via sodium symport (periplasm)
   Glycolate [periplasm] + Sodium [periplasm] -> Glycolate [cytosol] + Sodium [cytosol]
   Genes: WP_075692800.1

51. Glycerol transport via channel (periplasm)
   Glycerol [cytosol] <-> Glycerol [periplasm]
   Genes: none (spontaneous)

52. H2O transport via diffusion (periplasm)
   H2O [periplasm] <-> H2O [cytosol]
   Genes: none (spontaneous)

53. Hexanoate transport via proton symport, reversible (periplasm)
   H+ [periplasm] + Hexanoate (n-C6:0) [periplasm] <-> H+ [cytosol] + Hexanoate (n-C6:0) [cytosol]

54. L-histidine transport via ABC system (periplasm), EC 3.6.3.21
   ATP [cytosol] + H2O [cytosol] + L-Histidine [periplasm] -> ADP [cytosol] + H+ [cytosol] + L-Histidine [cytosol] + Phosphate [cytosol]
   Genes: WP_075692134.1 and WP_075693863.1

55. L-isoleucine reversible transport via proton symport (periplasm)
   H+ [periplasm] + L-Isoleucine [periplasm] <-> H+ [cytosol] + L-Isoleucine [cytosol]
   Genes: WP_075692488.1

56. Na+/myo-inositol symporter (periplasm)
   Myo-Inositol [periplasm] + Sodium [periplasm] -> Myo-Inositol [cytosol] + Sodium [cytosol]
   Genes: WP_075693776.1

57. L-leucine reversible transport via proton symport (periplasm)
   H+ [periplasm] + L-Leucine [periplasm] <-> H+ [cytosol] + L-Leucine [cytosol]
   Genes: WP_075692488.1

58. Malate transport via proton symport (3 H) (periplasm)
   3 H+ [periplasm] + L-Malate [periplasm] -> 3 H+ [cytosol] + L-Malate [cytosol]
   Genes: WP_075692023.1

59. Phosphatidate transport via ABC system (n-C12:0, periplasm)
   ATP [cytosol] + H2O [cytosol] + 1,2-didodecanoyl-sn-glycerol 3-phosphate [cytosol] -> ADP [cytosol] + H+ [cytosol] + Phosphate [cytosol] + 1,2-didodecanoyl-sn-glycerol 3-phosphate [periplasm]
   Genes: WP_075692065.1 or WP_075692119.1 or WP_075692498.1

60. Phosphatidate transport via ABC system (n-C14:0, periplasm)
   ATP [cytosol] + H2O [cytosol] + 1,2-ditetradecanoyl-sn-glycerol 3-phosphate [cytosol] -> ADP [cytosol] + H+ [cytosol] + Phosphate [cytosol] + 1,2-ditetradecanoyl-sn-glycerol 3-phosphate [periplasm]
   Genes: WP_075692065.1 or WP_075692119.1 or WP_075692498.1

61. Phosphatidate transport via ABC system (n-C14:1, periplasm)
   ATP [cytosol] + H2O [cytosol] + 1,2-ditetradec-7-enoyl-sn-glycerol 3-phosphate [cytosol] -> ADP [cytosol] + H+ [cytosol] + Phosphate [cytosol] + 1,2-ditetradec-7-enoyl-sn-glycerol 3-phosphate [periplasm]
   Genes: WP_075692065.1 or WP_075692119.1 or WP_075692498.1

62. Phosphatidate transport via ABC system (n-C16:0, periplasm)
   ATP [cytosol] + H2O [cytosol] + 1,2-dihexadecanoyl-sn-glycerol 3-phosphate [cytosol] -> ADP [cytosol] + H+ [cytosol] + Phosphate [cytosol] + 1,2-dihexadecanoyl-sn-glycerol 3-phosphate [periplasm]
   Genes: WP_075692065.1 or WP_075692119.1 or WP_075692498.1

63. Phosphatidate transport via ABC system (n-C16:1, periplasm)
   ATP [cytosol] + H2O [cytosol] + 1,2-dihexadec-9-enoyl-sn-glycerol 3-phosphate [cytosol] -> ADP [cytosol] + H+ [cytosol] + Phosphate [cytosol] + 1,2-dihexadec-9-enoyl-sn-glycerol 3-phosphate [periplasm]
   Genes: WP_075692065.1 or WP_075692119.1 or WP_075692498.1

64. Phosphatidate transport via ABC system (n-C18:0, periplasm)
   ATP [cytosol] + H2O [cytosol] + 1,2-dioctadecanoyl-sn-glycerol 3-phosphate [cytosol] -> ADP [cytosol] + H+ [cytosol] + Phosphate [cytosol] + 1,2-dioctadecanoyl-sn-glycerol 3-phosphate [periplasm]
   Genes: WP_075692065.1 or WP_075692119.1 or WP_075692498.1

65. Phenylacetic acid transport via sodium symport MSF
   Sodium [periplasm] + Phenylacetic acid [periplasm] <-> Sodium [cytosol] + Phenylacetic acid [cytosol]
   Genes: WP_075692800.1

66. Phosphatidylethanolamine transport via ABC system (n-C12:0, periplasm)
   ATP [cytosol] + H2O [cytosol] + Phosphatidylethanolamine (didodecanoyl, n-C12:0) [cytosol] -> ADP [cytosol] + H+ [cytosol] + Phosphate [cytosol] + Phosphatidylethanolamine (didodecanoyl, n-C12:0) [periplasm]
   Genes: WP_075692065.1 or WP_075692119.1 or WP_075692498.1

67. Phosphatidylethanolamine transport via ABC system (n-C14:0, periplasm)
   ATP [cytosol] + H2O [cytosol] + Phosphatidylethanolamine (ditetradecanoyl, n-C14:0) [cytosol] -> ADP [cytosol] + H+ [cytosol] + Phosphate [cytosol] + Phosphatidylethanolamine (ditetradecanoyl, n-C14:0) [periplasm]
   Genes: WP_075692065.1 or WP_075692119.1 or WP_075692498.1

68. Phosphatidylethanolamine transport via ABC system (n-C14:1, periplasm)
   ATP [cytosol] + H2O [cytosol] + Phosphatidylethanolamine (ditetradec-7-enoyl, n-C14:1) [cytosol] -> ADP [cytosol] + H+ [cytosol] + Phosphate [cytosol] + Phosphatidylethanolamine (ditetradec-7-enoyl, n-C14:1) [periplasm]
   Genes: WP_075692065.1 or WP_075692119.1 or WP_075692498.1

69. Phosphatidylethanolamine transport via ABC system (n-C16:0, periplasm)
   ATP [cytosol] + H2O [cytosol] + Phosphatidylethanolamine (dihexadecanoyl, n-C16:0) [cytosol] -> ADP [cytosol] + H+ [cytosol] + Phosphate [cytosol] + Phosphatidylethanolamine (dihexadecanoyl, n-C16:0) [periplasm]
   Genes: WP_075692065.1 or WP_075692119.1 or WP_075692498.1

70. Phosphatidylethanolamine transport via ABC system (n-C16:1, periplasm)
   ATP [cytosol] + H2O [cytosol] + Phosphatidylethanolamine (dihexadec-9enoyl, n-C16:1) [cytosol] -> ADP [cytosol] + H+ [cytosol] + Phosphate [cytosol] + Phosphatidylethanolamine (dihexadec-9enoyl, n-C16:1) [periplasm]
   Genes: WP_075692065.1 or WP_075692119.1 or WP_075692498.1

71. Phosphatidylethanolamine transport via ABC system (n-C18:0, periplasm)
   ATP [cytosol] + H2O [cytosol] + Phosphatidylethanolamine (dioctadecanoyl, n-C18:0) [cytosol] -> ADP [cytosol] + H+ [cytosol] + Phosphate [cytosol] + Phosphatidylethanolamine (dioctadecanoyl, n-C18:0) [periplasm]
   Genes: WP_075692065.1 or WP_075692119.1 or WP_075692498.1

72. Phosphatidylethanolamine transport via ABC system (n-C18:1, periplasm)
   ATP [cytosol] + H2O [cytosol] + Phosphatidylethanolamine (dioctadec-11-enoyl, n-C18:1) [cytosol] -> ADP [cytosol] + H+ [cytosol] + Phosphate [cytosol] + Phosphatidylethanolamine (dioctadec-11-enoyl, n-C18:1) [periplasm]
   Genes: WP_075692065.1 or WP_075692119.1 or WP_075692498.1

73. Phosphatidylglycerol transport via ABC system (n-C12:0, periplasm)
   ATP [cytosol] + H2O [cytosol] + Phosphatidylglycerol (didodecanoyl, n-C12:0) [cytosol] -> ADP [cytosol] + H+ [cytosol] + Phosphate [cytosol] + Phosphatidylglycerol (didodecanoyl, n-C12:0) [periplasm]
   Genes: WP_075692065.1 or WP_075692119.1 or WP_075692498.1

74. Phosphatidylglycerol transport via ABC system (n-C14:0, periplasm)
   ATP [cytosol] + H2O [cytosol] + Phosphatidylglycerol (ditetradecanoyl, n-C14:0) [cytosol] -> ADP [cytosol] + H+ [cytosol] + Phosphate [cytosol] + Phosphatidylglycerol (ditetradecanoyl, n-C14:0) [periplasm]
   Genes: WP_075692065.1 or WP_075692119.1 or WP_075692498.1

75. Phosphatidylglycerol transport via ABC system (n-C14:1, periplasm)
   ATP [cytosol] + H2O [cytosol] + Phosphatidylglycerol (ditetradec-7-enoyl, n-C14:1) [cytosol] -> ADP [cytosol] + H+ [cytosol] + Phosphate [cytosol] + Phosphatidylglycerol (ditetradec-7-enoyl, n-C14:1) [periplasm]
   Genes: WP_075692065.1 or WP_075692119.1 or WP_075692498.1

76. Phosphatidylglycerol transport via ABC system (n-C16:0, periplasm)
   ATP [cytosol] + H2O [cytosol] + Phosphatidylglycerol (dihexadecanoyl, n-C16:0) [cytosol] -> ADP [cytosol] + H+ [cytosol] + Phosphate [cytosol] + Phosphatidylglycerol (dihexadecanoyl, n-C16:0) [periplasm]
   Genes: WP_075692065.1 or WP_075692119.1 or WP_075692498.1

77. Phosphatidylglycerol transport via ABC system (n-C16:1, periplasm)
   ATP [cytosol] + H2O [cytosol] + Phosphatidylglycerol (dihexadec-9-enoyl, n-C16:1) [cytosol] -> ADP [cytosol] + H+ [cytosol] + Phosphate [cytosol] + Phosphatidylglycerol (dihexadec-9-enoyl, n-C16:1) [periplasm]
   Genes: WP_075692065.1 or WP_075692119.1 or WP_075692498.1

78. Phosphatidylglycerol transport via ABC system (n-C18:0, periplasm)
   ATP [cytosol] + H2O [cytosol] + Phosphatidylglycerol (dioctadecanoyl, n-C18:0) [cytosol] -> ADP [cytosol] + H+ [cytosol] + Phosphate [cytosol] + Phosphatidylglycerol (dioctadecanoyl, n-C18:0) [periplasm]
   Genes: WP_075692065.1 or WP_075692119.1 or WP_075692498.1

79. Phosphatidylglycerol transport via ABC system (n-C18:1, periplasm)
   ATP [cytosol] + H2O [cytosol] + Phosphatidylglycerol (dioctadec-11-enoyl, n-C18:1) [cytosol] -> ADP [cytosol] + H+ [cytosol] + Phosphate [cytosol] + Phosphatidylglycerol (dioctadec-11-enoyl, n-C18:1) [periplasm]
   Genes: WP_075692065.1 or WP_075692119.1 or WP_075692498.1

80. Phosphatidylglycerophosphate transport via ABC system (n-C16:0, periplasm)
   ATP [cytosol] + H2O [cytosol] + Phosphatidylglycerophosphate (dihexadecanoyl, n-C16:0) [cytosol] -> ADP [cytosol] + H+ [cytosol] + Phosphate [cytosol] + Phosphatidylglycerophosphate (dihexadecanoyl, n-C16:0) [periplasm]
   Genes: WP_075692065.1 or WP_075692119.1 or WP_075692498.1

81. Protoheme transport via ABC system (periplasm), EC 3.6.3.41
   ATP [cytosol] + H2O [cytosol] + Protoheme [cytosol] -> ADP [cytosol] + H+ [cytosol] + Phosphate [cytosol] + Protoheme [periplasm]

82. H+/Propionate symporter (periplasm)
   H+ [periplasm] + Propionate (n-C3:0) [periplasm] -> H+ [cytosol] + Propionate (n-C3:0) [cytosol]
   Genes: WP_075692800.1

83. Na+/Propionate symporter (periplasm)
   Sodium [periplasm] + Propionate (n-C3:0) [periplasm] -> Sodium [cytosol] + Propionate (n-C3:0) [cytosol]
   Genes: WP_075691616.1 or WP_075692800.1

84. L-proline reversible transport via proton symport (periplasm)
   H+ [periplasm] + L-Proline [periplasm] <-> H+ [cytosol] + L-Proline [cytosol]

85. Na+/Proline-L symporter (periplasm)
   Sodium [periplasm] + L-Proline [periplasm] -> Sodium [cytosol] + L-Proline [cytosol]
   Genes: WP_075691616.1

86. Putrescine transport in via proton symport
   H+ [periplasm] + Putrescine [periplasm] -> H+ [cytosol] + Putrescine [cytosol]
   Genes: WP_075691537.1

87. Pyruvate transport via sodium symport
   Sodium [periplasm] + Pyruvate [periplasm] -> Sodium [cytosol] + Pyruvate [cytosol]
   Genes: WP_075692800.1

88. Salmochelin S4 transport via ABC system periplasm
   ATP [cytosol] + H2O [cytosol] + Salmochelin-S4 [cytosol] -> ADP [cytosol] + H+ [cytosol] + Phosphate [cytosol] + Salmochelin-S4 [periplasm]
   Genes: WP_075691605.1

89. Shikimate transport in via proton symport (periplasm)
   H+ [periplasm] + Shikimate [periplasm] -> H+ [cytosol] + Shikimate [cytosol]
   Genes: WP_075691554.1

90. L-threonine efflux transport via proton antiport (periplasm)
   L-Threonine [cytosol] + H+ [periplasm] -> H+ [cytosol] + L-Threonine [periplasm]
   Genes: WP_075693417.1

91. Uracil transport in via proton symport (periplasm)
   H+ [periplasm] + Uracil [periplasm] -> H+ [cytosol] + Uracil [cytosol]
   Genes: WP_084210273.1

92. L-valine reversible transport via proton symport (periplasm)
   H+ [periplasm] + L-Valine [periplasm] <-> H+ [cytosol] + L-Valine [cytosol]
   Genes: WP_075692488.1

93. Vanillateproton symport transport
   H+ [periplasm] + Vanillate [periplasm] <-> H+ [cytosol] + Vanillate [cytosol]
   Genes: WP_075692320.1

94. L-arabinose transport via ABC system (periplasm), EC 3.6.3.17
   ATP [cytosol] + H2O [cytosol] + L-Arabinose [periplasm] -> ADP [cytosol] + L-Arabinose [cytosol] + H+ [cytosol] + Phosphate [cytosol]

95. L-arabinose transport via proton antiport (periplasm)
   L-Arabinose [cytosol] + H+ [periplasm] -> H+ [cytosol] + L-Arabinose [periplasm]
   Genes: WP_075691283.1 or WP_075693639.1

96. L-arginine transport via ABC system (periplasm), EC 3.6.3.21
   ATP [cytosol] + H2O [cytosol] + L-Arginine [periplasm] -> ADP [cytosol] + L-Arginine [cytosol] + H+ [cytosol] + Phosphate [cytosol]
   Genes: WP_075692134.1 and WP_075693863.1

97. L-arginine transport out via proton antiport (cytoplasm to periplasm)
   L-Arginine [cytosol] + H+ [periplasm] -> H+ [cytosol] + L-Arginine [periplasm]
   Genes: WP_075691031.1

98. Arsenate reversible transport via symport (periplasm)
   H+ [periplasm] + Arsenate [periplasm] <-> Arsenate [cytosol] + H+ [cytosol]

99. Arsenate transporter via sodium antiport (periplasm)
   Arsenate [cytosol] + Sodium [periplasm] -> Sodium [cytosol] + Arsenate [periplasm]
   Genes: WP_075692900.1

100. D-arabinose transport via ABC system (periplasm)
   ATP [cytosol] + H2O [cytosol] + D Arabinose [periplasm] -> ADP [cytosol] + H+ [cytosol] + Phosphate [cytosol] + D Arabinose [cytosol]

101. D-arabinose transport via proton antiport (periplasm)
   H+ [periplasm] + D Arabinose [cytosol] -> H+ [cytosol] + D Arabinose [periplasm]
   Genes: WP_075691283.1 or WP_075693639.1

102. Lactose transport via proton aniport (periplasm)
   Lactose [cytosol] + H+ [periplasm] -> H+ [cytosol] + Lactose [periplasm]
   Genes: WP_075691283.1 or WP_075693639.1

103. Lactose transport via proton symport (periplasm)
   H+ [periplasm] + Lactose [periplasm] <-> H+ [cytosol] + Lactose [cytosol]

104. L-lysine transport via ABC system (periplasm), EC 3.6.3.21
   ATP [cytosol] + H2O [cytosol] + L-Lysine [periplasm] -> ADP [cytosol] + H+ [cytosol] + L-Lysine [cytosol] + Phosphate [cytosol]
   Genes: WP_075692134.1 and WP_075693863.1

105. L-lysine transport out via proton antiport (cytoplasm to periplasm)
   L-Lysine [cytosol] + H+ [periplasm] -> H+ [cytosol] + L-Lysine [periplasm]
   Genes: WP_075691031.1

106. Melibiose transport in via symport (periplasm)
   H+ [periplasm] + Melibiose [periplasm] -> H+ [cytosol] + Melibiose [cytosol]

107. Melibiose transport in via antiport (periplasm)
   Melibiose [cytosol] + H+ [periplasm] -> H+ [cytosol] + Melibiose [periplasm]
   Genes: WP_075691283.1 or WP_075693639.1